Alternate Carbon Metabolism in Bifidobacterium bombi DSM 19703
Subsystem of EMBL GEMs Bifidobacterium bombi DSM 19703, a genome-scale metabolic model of Bifidobacterium bombi DSM 19703. It holds 45 reactions and 32 genes.
The model file names no subsystems; reactions are grouped by the subsystem or pathway that their identifiers have in BiGG, VMH, KEGG or MetaCyc, so a group may be only a fragment of its pathway.

reaction | equation | compartment | EC | gene rule | PMID
2HH24DDH1: 2hh24dd hydratase | H2O + 2-Hydroxyhepta-2-4-dienedioate => 2,4-Dihydroxyhept-2-enedioate | cytosol | - | - | -
DHEDAA: 2,4-dihydroxyhept-2-ene-1,7-dioic acid aldolase | 2,4-Dihydroxyhept-2-enedioate => Pyruvate + Succinic semialdehyde | cytosol | 4.1.2.52 | - | -
ADNUC: Adenosine hydrolase | Adenosine + H2O => Adenine + D-Ribose | cytosol | 3.2.2.8 | WP_044087684.1 | -
RBK: Ribokinase | ATP + D-Ribose => ADP + H+ + Alpha-D-Ribose 5-phosphate | cytosol | 2.7.1.15 | WP_081867447.1 | -
AGDC: N-acetylglucosamine-6-phosphate deacetylase | N-Acetyl-D-glucosamine 6-phosphate + H2O => Acetate + D-Glucosamine 6-phosphate | cytosol | 3.5.1.25 | WP_081867389.1 | -
G6PDA: Glucosamine-6-phosphate deaminase | D-Glucosamine 6-phosphate + H2O => D-Fructose 6-phosphate + Ammonium | cytosol | 3.5.99.6 | WP_044087112.1 | -
MAN6PI: Mannose-6-phosphate isomerase | D-Mannose 6-phosphate <=> D-Fructose 6-phosphate | cytosol | 5.3.1.8 | WP_052377504.1 | -
ALCD19: Alcohol dehydrogenase (glycerol) | D-Glyceraldehyde + H+ + NADH <=> Glycerol + NAD+ | cytosol | 1.1.1.72 | WP_081867278.1 | -
GLYCDx: Glycerol dehydrogenase | Glycerol + NAD+ => Dihydroxyacetone + H+ + NADH | cytosol | 1.1.1.6 | WP_044087458.1 | -
ARAI: L-arabinose isomerase | L-Arabinose <=> L-Ribulose | cytosol | 5.3.1.4 | WP_044087003.1 | -
RBK_L1: L-ribulokinase (L-ribulose) | ATP + L-Ribulose => ADP + H+ + L-Ribulose 5-phosphate | cytosol | 2.7.1.16 | WP_081867398.1 | -
RBP4E: L-ribulose-phosphate 4-epimerase | L-Ribulose 5-phosphate <=> D-Xylulose 5-phosphate | cytosol | 5.1.3.4 | WP_044087666.1 | -
CDGUNPD: 3,5-cyclic-nucleotide phosphodiesterase | H2O + Cyclic diguanosine monophosphate => H+ + 5-Phosphoguanylyl(3->5)guanosine | cytosol | - | WP_044087184.1 | -
CYTDH: Cytidine hydrolase | Cytidine + H2O => Cytosine + D-Ribose | cytosol | 3.2.2.8 | WP_044087670.1 or WP_044087684.1 or WP_044087848.1 | -
FFSD: Beta-fructofuranosidase | H2O + Sucrose 6-phosphate => D-Fructose + D-Glucose 6-phosphate | cytosol | 3.2.1.26 | WP_044087055.1 | -
HEX7: Hexokinase (D-fructose:ATP) | ATP + D-Fructose => ADP + D-Fructose 6-phosphate + H+ | cytosol | 2.7.1.4 | WP_044087107.1 or WP_081867390.1 | -
FRULYSDG: Fructoselysine phosphate deglycase | Fructoselysine Phosphate + H2O <=> D-Glucose 6-phosphate + L-Lysine | cytosol | - | WP_044087014.1 | -
PGMT: Phosphoglucomutase | D-Glucose 1-phosphate <=> D-Glucose 6-phosphate | cytosol | 5.4.2.5 | WP_044087103.1 or WP_044087432.1 or WP_044087889.1 | -
TRE6PS: Alpha,alpha-trehalose-phosphate synthase (UDP-forming) | D-Glucose 6-phosphate + UDPglucose => H+ + Alpha,alpha'-Trehalose 6-phosphate + UDP | cytosol | 2.4.1.15 | WP_081867329.1 | -
TRE6PH: Trehalose-6-phosphate hydrolase | H2O + Alpha,alpha'-Trehalose 6-phosphate => D-Glucose 6-phosphate + D-Glucose | cytosol | 3.2.1.93 | WP_044086490.1 | -
TRE6PP: Trehalose-phosphatase | H2O + Alpha,alpha'-Trehalose 6-phosphate => Phosphate + Trehalose | cytosol | 3.1.3.12 | WP_081867329.1 | -
MTI: Maltose trehalose isomerase | Trehalose <=> Maltose | cytosol | 5.4.99.16 | - | -
FRUK: Fructose-1-phosphate kinase | ATP + D-Fructose 1-phosphate => ADP + D-Fructose 1,6-bisphosphate + H+ | cytosol | 2.7.1.56 | - | -
FRULYSK: Fructoselysine Kinase | ATP + Fructoselysine => ADP + Fructoselysine Phosphate + H+ | cytosol | - | WP_044087259.1 | -
GALS3: A-galactosidase (melibiose) | H2O + Melibiose => D-Galactose + D-Glucose | cytosol | 3.2.1.22 | WP_044086863.1 | -
GALKr: Galactokinase | ATP + D-Galactose <=> ADP + Alpha-D-Galactose 1-phosphate + H+ | cytosol | 2.7.1.6 | WP_044086486.1 | -
GNK: Gluconokinase | ATP + D-Gluconate => 6-Phospho-D-gluconate + ADP + H+ | cytosol | 2.7.1.12 | WP_044086412.1 | -
HADPCOADH3: 3-hydroxyadipyl-CoA dehydrogenase (NAD+) | (3S)-3-Hydroxyadipyl-CoA + NAD+ <=> H+ + NADH + 3-Oxoadipyl-CoA | cytosol | 1.1.1.35 | WP_044093320.1 | -
HXCT: Acetyl-CoA:hexanoate-CoA transferase | Acetyl-CoA + Hexanoate (n-C6:0) => Acetate + Hexanoyl-CoA (n-C6:0CoA) | cytosol | 2.8.3.8 | - | -
LACZ: B-galactosidase | H2O + Lactose => D-Galactose + D-Glucose | cytosol | 3.2.1.23 | WP_044087005.1 | -
MLTG5: Maltodextrin glucosidase (maltoheptaose) | H2O + Maltoheptaose => D-Glucose + Maltohexaose | cytosol | 3.2.1.20 | WP_044086490.1 | -
MLTG4: Maltodextrin glucosidase (maltohexaose) | H2O + Maltohexaose => D-Glucose + Maltopentaose | cytosol | 3.2.1.20 | WP_044086490.1 | -
MLTG3: Maltodextrin glucosidase (maltopentaose) | H2O + Maltopentaose => D-Glucose + Maltotetraose | cytosol | 3.2.1.74 | WP_044086490.1 | -
MLTG2: Maltodextrin glucosidase (maltotetraose) | H2O + Maltotetraose => D-Glucose + Maltotriose | cytosol | - | WP_044086490.1 | -
MLTG1: Maltodextrin glucosidase (maltotriose) | H2O + Maltotriose => D-Glucose + Maltose | cytosol | 3.2.1.20 | WP_044086490.1 | -
OBTFL: 2-Oxobutanoate formate lyase | 2-Oxobutanoate + CoA => Formate + Propanoyl-CoA | cytosol | 2.3.1.54 | WP_044086362.1 or (WP_044086362.1 and WP_081867350.1) | -
POR3b: Pyruvate synthase | 2-Oxobutanoate + CoA + Ferredoxin (oxidized form 4:2) <=> CO2 + H+ + Propanoyl-CoA + Ferredoxin (reduced form 4:2) | cytosol | - | - | -
PMANM: Phosphomannomutase | D-Mannose 1-phosphate <=> D-Mannose 6-phosphate | cytosol | 5.4.2.8 | WP_044087103.1 | -
MN6PP: Mannose 6-phosphate phosphatase | H2O + D-Mannose 6-phosphate => D-Mannose + Phosphate | cytosol | - | WP_044086781.1 | -
HEX4: Hexokinase (D-mannose:ATP) | ATP + D-Mannose => ADP + H+ + D-Mannose 6-phosphate | cytosol | 2.7.1.7 | WP_081867390.1 | -
SUCR: Sucrose hydrolyzing enzyme | H2O + Sucrose => D-Fructose + D-Glucose | cytosol | 3.2.1.48 | WP_044086490.1 or WP_044087055.1 | -
UDPG4E: UDPglucose 4-epimerase | UDPglucose <=> UDPgalactose | cytosol | 5.1.3.2 | WP_044087778.1 | -
URIH: Uridine hydrolase | H2O + Uridine => D-Ribose + Uracil | cytosol | 3.2.2.3 | WP_044087670.1 or WP_044087684.1 or WP_044087848.1 | -
XYLI1: Xylose isomerase | D-Xylose <=> D-Xylulose | cytosol | 5.3.1.5 | - | -
XYLK: Xylulokinase | ATP + D-Xylulose => ADP + H+ + D-Xylulose 5-phosphate | cytosol | 2.7.1.17 | - | -

Genes: WP_044087684.1, WP_081867389.1, WP_081867278.1, WP_044087003.1, WP_044087184.1, WP_044087670.1, WP_044087848.1, WP_044087055.1, WP_044087014.1, WP_044087259.1, WP_044087112.1, WP_044086486.1, WP_044086863.1, WP_044087458.1, WP_044086412.1, WP_044093320.1, WP_081867390.1, WP_044087107.1, WP_044087005.1, WP_052377504.1, WP_044086490.1, WP_044086781.1, WP_044086362.1, WP_081867350.1, WP_044087103.1, WP_044087432.1, WP_044087889.1, WP_081867447.1, WP_081867398.1, WP_044087666.1, WP_081867329.1, WP_044087778.1